Kprp
Organism: Mus musculus (translated from human by orthology)
Identifier: B2RUR4
Protein name: Keratinocyte proline-rich protein

Regulation collected from pathway and interaction resources:
1. Binding partners, no direction known: Tns2 [HuRI, IntAct; PMID 27107012, 32296183]